One subsystem of AGORA2 Dietzia cinnamea P4, a genome-scale metabolic model of Dietzia cinnamea P4, version 2.01: 5 reactions and 15 genes.

reaction | equation | compartment | EC | gene rule | PMID
3, 4-Dihydroxyphenylethyleneglycol:NAD+ Oxidoreductase | 3,4-Dihydroxymandelaldehyde + H+ + NADH <-> 3,4-Dihydroxyphenylethyleneglycol + NAD+ | cytosol | 1.1.1.1 | g.28335.CDS.2677 or g.28335.CDS.1063 or g.28335.CDS.1981 or g.28335.CDS.3193 or g.28335.CDS.55 or g.28335.CDS.576 | -
5 carboxy 2 oxohept 3 enedioate decarboxylation | 5-Carboxy-2-oxohept-3-enedioate + H+ -> 2-Hydroxyhepta-2-4-dienedioate + CO2 | cytosol | 4.1.1.68 | g.28335.CDS.2649 | -
Arogenate dehydrogenase (NAD+) | L-Arogenate + NAD+ <-> CO2 + NADH + L-tyrosine | cytosol | 1.3.1.43 | 910954.3.777_22.peg | -
Arogenate dehydrogenase (NADP+) | L-Arogenate + NADP+ <-> CO2 + NADPH + L-tyrosine | cytosol | 1.3.1.78 | g.28335.CDS.533 | -
Tyrosine Transaminase | 2-Oxoglutarate + L-tyrosine <-> 3-(4-hydroxyphenyl)pyruvate + L-glutamate | cytosol | 2.6.1.1, 2.6.1.5, 2.6.1.57, 2.6.1.9 | 910954.3.1218_21.peg or 910954.3.1267_21.peg or 910954.3.1849_21.peg or 910954.3.2419_20.peg or 910954.3.2939_17.peg or 910954.3.3094_21.peg | -

Genes: g.28335.CDS.2677, g.28335.CDS.1063, g.28335.CDS.1981, g.28335.CDS.3193, g.28335.CDS.55, g.28335.CDS.576, g.28335.CDS.2649, 910954.3.777_22.peg, g.28335.CDS.533, 910954.3.1218_21.peg, 910954.3.1267_21.peg, 910954.3.1849_21.peg, 910954.3.2419_20.peg, 910954.3.2939_17.peg, 910954.3.3094_21.peg

Subsystem: Tyrosine metabolism